Organism: Homo sapiens
Category: Metabolic

Reactions among these elements
1. Guanosine monophosphate + Water => Guanosine + Phosphoric acid; catalysed by Cytosolic purine 5'-nucleotidase (NT5C2)

Proteins
Xanthine dehydrogenase/oxidase (XDH, P47989); 5'-nucleotidase (NT5E, P21589); Cytosolic purine 5'-nucleotidase (NT5C2, P49902); Guanine deaminase (GDA, Q9Y2T3); Adenosine deaminase (ADA, P00813)

Compounds and other labels in the diagram
2Fe-2S; Adenosine; Adenosine monophosphate; D-Ribose; FAD; Guanine; Guanosine; Guanosine monophosphate; Hypoxanthine; Inosine; Magnesium; Molybdopterin; Phosphoric acid; Uric acid; Xanthine; Zinc (II) ion

Summary
Catabolismo de purinas para obtener ácido úrico como producto final.

Pathway: Catabolismo de Purinas (CV) (PW124317)